Transport, Inner Membrane in Loktanella atrilutea DSM 29326
Subsystem of EMBL GEMs Loktanella atrilutea DSM 29326, a genome-scale metabolic model of Loktanella atrilutea DSM 29326. It holds 124 reactions and 101 genes.
The model file names no subsystems; reactions are grouped by the subsystem or pathway that their identifiers have in BiGG, VMH, KEGG or MetaCyc, so a group may be only a fragment of its pathway.

1. 2DHGLCNkt tpp (2DHGLCNkt_tpp)
   H+ [periplasm] + 2-Dehydro-D-gluconate [periplasm] => H+ [cytosol] + 2-Dehydro-D-gluconate [cytosol]

2. 4 hydroxyphenylacetate transport in via proton symport periplasm (4HOXPACt2pp)
   H+ [periplasm] + 4-Hydroxyphenylacetate [periplasm] => H+ [cytosol] + 4-Hydroxyphenylacetate [cytosol]
   Genes: WP_072858244.1

3. Na+/Acetate symport (periplasm) (ACt4pp)
   Acetate [periplasm] + Sodium [periplasm] <=> Acetate [cytosol] + Sodium [cytosol]

4. Adenosine transport in via proton symport (periplasm) (ADNt2pp)
   Adenosine [periplasm] + H+ [periplasm] <=> Adenosine [cytosol] + H+ [cytosol]

5. L-alanine transport via ABC system (periplasm) (ALAabcpp)
   ATP [cytosol] + H2O [cytosol] + L-Alanine [periplasm] => ADP [cytosol] + L-Alanine [cytosol] + H+ [cytosol] + Phosphate [cytosol]
   Genes: WP_072855778.1 and WP_072855779.1 and WP_072855780.1 and WP_072855782.1 and WP_072855783.1

6. D-alanyl-D-alanine (DalaDala) transport via ABC system (periplasm) (ALAALAabcpp)
   ATP [cytosol] + H2O [cytosol] + D-Alanyl-D-alanine [periplasm] => ADP [cytosol] + D-Alanyl-D-alanine [cytosol] + H+ [cytosol] + Phosphate [cytosol]
   Genes: (WP_072855256.1 and WP_072856410.1 and WP_072856412.1 and WP_072856413.1 and WP_084114176.1) or (WP_072856614.1 and WP_072856615.1 and WP_072856616.1 and WP_072856617.1 and WP_072856619.1)

7. L-alanine transport in via sodium symport (periplasm) (ALAt4pp)
   L-Alanine [periplasm] + Sodium [periplasm] => L-Alanine [cytosol] + Sodium [cytosol]
   Genes: WP_072855829.1

8. L-aspartate transport via ABC system (periplasm) (ASPabcpp), EC 3.6.3.21
   ATP [cytosol] + H2O [cytosol] + L-Aspartate [periplasm] => ADP [cytosol] + L-Aspartate [cytosol] + H+ [cytosol] + Phosphate [cytosol]
   Genes: WP_072858519.1 and WP_072858520.1 and WP_072858521.1 and WP_072858522.1

9. L-aspartate transport in via proton symport (periplasm) (ASPt2pp)
   L-Aspartate [periplasm] + H+ [periplasm] => L-Aspartate [cytosol] + H+ [cytosol]
   Genes: WP_084114435.1

10. Butanesulfonate transport via ABC system (periplasm) (BUTSO3abcpp)
   ATP [cytosol] + H2O [cytosol] + Butanesulfonate [periplasm] => ADP [cytosol] + Butanesulfonate [cytosol] + H+ [cytosol] + Phosphate [cytosol]
   Genes: WP_072856169.1 and WP_072856170.1 and WP_084114138.1

11. Butyrate transport via proton symport, reversible (periplasm) (BUTt2rpp)
   Butyrate (n-C4:0) [periplasm] + H+ [periplasm] <=> Butyrate (n-C4:0) [cytosol] + H+ [cytosol]

12. L-Cysteinylglycine (Cys-Gly) transport via ABC system (periplasm) (CGLYabcpp)
   ATP [cytosol] + H2O [cytosol] + Cys-Gly [periplasm] => ADP [cytosol] + Cys-Gly [cytosol] + H+ [cytosol] + Phosphate [cytosol]
   Genes: WP_072856614.1 and WP_072856615.1 and WP_072856616.1 and WP_072856617.1 and WP_072856619.1

13. Choline transport via ABC system (periplasm) (CHLabcpp)
   ATP [cytosol] + H2O [cytosol] + Choline [periplasm] => ADP [cytosol] + Choline [cytosol] + H+ [cytosol] + Phosphate [cytosol]
   Genes: WP_072858070.1 and WP_072858071.1 and WP_072858072.1 and WP_072858073.1

14. Choline transport via proton symport (periplasm) (CHLt2pp)
   Choline [periplasm] + H+ [periplasm] => Choline [cytosol] + H+ [cytosol]
   Genes: WP_072858322.1 or WP_072858643.1

15. CO2 transporter via diffusion (periplasm) (CO2tpp)
   CO2 [periplasm] <=> CO2 [cytosol]
   Genes: none (spontaneous)

16. Chromate transport via ABC system (periplasm) (CRO4abcpp)
   ATP [cytosol] + H2O [cytosol] + Chromate [periplasm] => ADP [cytosol] + H+ [cytosol] + Phosphate [cytosol] + Chromate [cytosol]
   Genes: WP_072858121.1 and WP_072858122.1 and WP_072858124.1 and WP_084114451.1

17. Cytidine transport in via proton symport (periplasm) (CYTDt2pp)
   Cytidine [periplasm] + H+ [periplasm] <=> Cytidine [cytosol] + H+ [cytosol]

18. D-alanine transport in via proton symport (periplasm) (DALAt2pp)
   D-Alanine [periplasm] + H+ [periplasm] => D-Alanine [cytosol] + H+ [cytosol]

19. 1-deoxy-d-xyluose transport (DXYLUDtpp)
   H+ [periplasm] + 1-deoxy-D-xylulose [periplasm] => 1-deoxy-D-xylulose [cytosol] + H+ [cytosol]

20. Ethanesulfonate transport via ABC system (periplasm) (ETHSO3abcpp)
   ATP [cytosol] + H2O [cytosol] + Ethanesulfonate [periplasm] => ADP [cytosol] + Ethanesulfonate [cytosol] + H+ [cytosol] + Phosphate [cytosol]

21. Ethanol reversible transport via diffusion (periplasm) (ETOHtrpp)
   Ethanol [periplasm] <=> Ethanol [cytosol]
   Genes: none (spontaneous)

22. Enterochelin transport2 via ABC system periplasm (FEENTER2tpp)
   ATP [cytosol] + Enterochelin [cytosol] + H2O [cytosol] => ADP [cytosol] + H+ [cytosol] + Phosphate [cytosol] + Enterochelin [periplasm]
   Genes: WP_072855569.1

23. Ferulate transport via diffusion   periplasm (FERtpp)
   Ferulate [periplasm] <=> Ferulate [cytosol]

24. Formamide transport (FOAMtrpp)
   Formamide [cytosol] <=> Formamide [periplasm]

25. Sn-glycerol-3-phosphocholine transport via ABC system (periplasm) (G3PCabcpp)
   ATP [cytosol] + H2O [cytosol] + Sn-Glycero-3-phosphocholine [periplasm] => ADP [cytosol] + Sn-Glycero-3-phosphocholine [cytosol] + H+ [cytosol] + Phosphate [cytosol]
   Genes: (WP_072858036.1 and WP_072858037.1 and WP_072858038.1 and WP_072858039.1) or (WP_072858036.1 and WP_072858037.1 and WP_072858038.1 and WP_072858382.1)

26. Sn-glycerol-3-phosphoethanolamine transport via ABC system (periplasm) (G3PEabcpp)
   ATP [cytosol] + H2O [cytosol] + Sn-Glycero-3-phosphoethanolamine [periplasm] => ADP [cytosol] + Sn-Glycero-3-phosphoethanolamine [cytosol] + H+ [cytosol] + Phosphate [cytosol]
   Genes: (WP_072858036.1 and WP_072858037.1 and WP_072858038.1 and WP_072858039.1) or (WP_072858036.1 and WP_072858037.1 and WP_072858038.1 and WP_072858382.1)

27. Sn-glycerol-3-phosphoglycerol transport via ABC system (periplasm) (G3PGabcpp)
   ATP [cytosol] + H2O [cytosol] + Glycerophosphoglycerol [periplasm] => ADP [cytosol] + Glycerophosphoglycerol [cytosol] + H+ [cytosol] + Phosphate [cytosol]
   Genes: (WP_072858036.1 and WP_072858037.1 and WP_072858038.1 and WP_072858039.1) or (WP_072858036.1 and WP_072858037.1 and WP_072858038.1 and WP_072858382.1)

28. Sn-glycerol-3-phosphoethanolamine transport via ABC system (periplasm) (G3PIabcpp)
   ATP [cytosol] + H2O [cytosol] + Sn-Glycero-3-phospho-1-inositol [periplasm] => ADP [cytosol] + Sn-Glycero-3-phospho-1-inositol [cytosol] + H+ [cytosol] + Phosphate [cytosol]
   Genes: (WP_072858036.1 and WP_072858037.1 and WP_072858038.1 and WP_072858039.1) or (WP_072858036.1 and WP_072858037.1 and WP_072858038.1 and WP_072858382.1)

29. Sn-glycerol-3-phosphoserine transport via ABC system (periplasm) (G3PSabcpp)
   ATP [cytosol] + H2O [cytosol] + Glycerophosphoserine [periplasm] => ADP [cytosol] + Glycerophosphoserine [cytosol] + H+ [cytosol] + Phosphate [cytosol]
   Genes: (WP_072858036.1 and WP_072858037.1 and WP_072858038.1 and WP_072858039.1) or (WP_072858036.1 and WP_072858037.1 and WP_072858038.1 and WP_072858382.1)

30. D-galactose transport via ABC system (periplasm) (GALabcpp), EC 3.6.3.17
   ATP [cytosol] + H2O [cytosol] + D-Galactose [periplasm] => ADP [cytosol] + D-Galactose [cytosol] + H+ [cytosol] + Phosphate [cytosol]
   Genes: (WP_072856453.1 and WP_072858252.1 and WP_072858254.1 and WP_072858316.1) or (WP_072858252.1 and WP_072858253.1 and WP_072858254.1 and WP_072858316.1)

31. D-galactose transport in via proton symport (periplasm) (GALt2pp)
   D-Galactose [periplasm] + H+ [periplasm] => D-Galactose [cytosol] + H+ [cytosol]
   Genes: WP_072855962.1

32. D-glucose transport via ABC system (periplasm) (GLCabcpp), EC 3.6.3.17
   ATP [cytosol] + H2O [cytosol] + D-Glucose [periplasm] => ADP [cytosol] + D-Glucose [cytosol] + H+ [cytosol] + Phosphate [cytosol]
   Genes: WP_072858266.1 and WP_072858380.1 and WP_072858381.1 and WP_084114502.1

33. D-glucose transport in via proton symport (periplasm) (GLCt2pp)
   D-Glucose [periplasm] + H+ [periplasm] => D-Glucose [cytosol] + H+ [cytosol]
   Genes: WP_072855962.1

34. D-glucuronate transport via proton symport, reversible (periplasm) (GLCURt2rpp)
   D-Glucuronate [periplasm] + H+ [periplasm] <=> D-Glucuronate [cytosol] + H+ [cytosol]

35. L-glutamate transport via ABC system (periplasm) (GLUabcpp), EC 3.6.3.21
   ATP [cytosol] + H2O [cytosol] + L-Glutamate [periplasm] => ADP [cytosol] + L-Glutamate [cytosol] + H+ [cytosol] + Phosphate [cytosol]
   Genes: WP_072858519.1 and WP_072858520.1 and WP_072858521.1 and WP_072858522.1

36. L-glutamate transport via proton symport, reversible (periplasm) (GLUt2rpp)
   L-Glutamate [periplasm] + H+ [periplasm] <=> L-Glutamate [cytosol] + H+ [cytosol]
   Genes: WP_084114435.1

37. Glycine betaine transport via ABC system (periplasm) (GLYBabcpp)
   ATP [cytosol] + H2O [cytosol] + Glycine betaine [periplasm] => ADP [cytosol] + Glycine betaine [cytosol] + H+ [cytosol] + Phosphate [cytosol]
   Genes: (WP_072857716.1 and WP_072857717.1 and WP_072857718.1) or (WP_072858070.1 and WP_072858071.1 and WP_072858072.1 and WP_072858073.1)

38. Sn-Glycerol 2-phosphate transport via ABC system (periplasm) (GLYC2Pabcpp)
   ATP [cytosol] + H2O [cytosol] + Glycerol 2-phosphate [periplasm] => ADP [cytosol] + Glycerol 2-phosphate [cytosol] + H+ [cytosol] + Phosphate [cytosol]
   Genes: (WP_072858036.1 and WP_072858037.1 and WP_072858038.1 and WP_072858039.1) or (WP_072858036.1 and WP_072858037.1 and WP_072858038.1 and WP_072858382.1)

39. Sn-Glycerol 3-phosphate transport via ABC system (periplasm) (GLYC3Pabcpp), EC 3.6.3.20
   ATP [cytosol] + H2O [cytosol] + Glycerol 3-phosphate [periplasm] => ADP [cytosol] + Glycerol 3-phosphate [cytosol] + H+ [cytosol] + Phosphate [cytosol]
   Genes: (WP_072858036.1 and WP_072858037.1 and WP_072858038.1 and WP_072858039.1) or (WP_072858036.1 and WP_072858037.1 and WP_072858038.1 and WP_072858382.1)

40. Glycerol transport via channel (periplasm) (GLYCtpp)
   Glycerol [cytosol] <=> Glycerol [periplasm]
   Genes: none (spontaneous)

41. Glycine transport in via sodium symport (periplasm) (GLYt4pp)
   Glycine [periplasm] + Sodium [periplasm] => Glycine [cytosol] + Sodium [cytosol]
   Genes: WP_072855829.1

42. Guanine transport via diffusion (periplasm) (GUAtpp)
   Guanine [periplasm] <=> Guanine [cytosol]

43. H2O transport via diffusion (periplasm) (H2Otpp)
   H2O [periplasm] <=> H2O [cytosol]
   Genes: WP_072855748.1 (can also be spontaneous)

44. Hydrogen transport diffusion (periplasm) (H2tpp)
   H2 [periplasm] <=> H2 [cytosol]
   Genes: none (spontaneous)

45. Hexanoate transport via proton symport, reversible (periplasm) (HEXt2rpp)
   H+ [periplasm] + Hexanoate (n-C6:0) [periplasm] <=> H+ [cytosol] + Hexanoate (n-C6:0) [cytosol]

46. L-histidine transport via ABC system (periplasm) (HISabcpp), EC 3.6.3.21
   ATP [cytosol] + H2O [cytosol] + L-Histidine [periplasm] => ADP [cytosol] + H+ [cytosol] + L-Histidine [cytosol] + Phosphate [cytosol]
   Genes: (WP_072858519.1 and WP_072858520.1 and WP_072858521.1 and WP_072858522.1) or (WP_072855778.1 and WP_072855779.1 and WP_072855780.1 and WP_072855782.1 and WP_072855783.1)

47. Hypoxanthine transport (periplasm) (HYXNtpp)
   Hypoxanthine [periplasm] <=> Hypoxanthine [cytosol]

48. L-isoleucine transport via ABC system (periplasm) (ILEabcpp)
   ATP [cytosol] + H2O [cytosol] + L-Isoleucine [periplasm] => ADP [cytosol] + H+ [cytosol] + L-Isoleucine [cytosol] + Phosphate [cytosol]
   Genes: (WP_072858519.1 and WP_072858520.1 and WP_072858521.1 and WP_072858522.1) or (WP_072855780.1 and WP_072856883.1 and WP_072857555.1 and WP_072857940.1 and WP_072858046.1) or (WP_072855780.1 and WP_072857553.1 and WP_072857938.1 and WP_072857940.1 and WP_072858046.1)

49. Isethionate transport via ABC system (periplasm) (ISETACabcpp)
   ATP [cytosol] + H2O [cytosol] + Isethionic acid [periplasm] => ADP [cytosol] + H+ [cytosol] + Isethionic acid [cytosol] + Phosphate [cytosol]
   Genes: WP_072856169.1 and WP_072856170.1 and WP_084114138.1

50. KDO(2)-lipid IV A transport via ABC system (periplasm) (K2L4Aabcpp)
   ATP [cytosol] + H2O [cytosol] + KDO(2)-lipid IV(A) [cytosol] => ADP [cytosol] + H+ [cytosol] + Phosphate [cytosol] + KDO(2)-lipid IV(A) [periplasm]
   Genes: WP_072855281.1 or WP_072857525.1

51. L-leucine transport via ABC system (periplasm) (LEUabcpp)
   ATP [cytosol] + H2O [cytosol] + L-Leucine [periplasm] => ADP [cytosol] + H+ [cytosol] + L-Leucine [cytosol] + Phosphate [cytosol]
   Genes: (WP_072855780.1 and WP_072857553.1 and WP_072857938.1 and WP_072857940.1) or (WP_072858519.1 and WP_072858520.1 and WP_072858521.1 and WP_072858522.1) or (WP_072855778.1 and WP_072855779.1 and WP_072855780.1 and WP_072855782.1 and WP_072855783.1) or (WP_072855780.1 and WP_072856883.1 and WP_072857555.1 and WP_072857940.1 and WP_072858046.1) or (WP_072855780.1 and WP_072857553.1 and WP_072857938.1 and WP_072857940.1 and WP_072858046.1)

52. L-lysine transport out via proton antiport (cytoplasm to periplasm) (LYSt3pp)
   L-Lysine [cytosol] + H+ [periplasm] => H+ [cytosol] + L-Lysine [periplasm]
   Genes: WP_072855750.1

53. Methanol reversible transport via diffusion (periplasm) (MEOHtrpp)
   Methanol [periplasm] <=> Methanol [cytosol]
   Genes: none (spontaneous)

54. L-methionine transport via ABC system (periplasm) (METabcpp)
   ATP [cytosol] + H2O [cytosol] + L-Methionine [periplasm] => ADP [cytosol] + H+ [cytosol] + L-Methionine [cytosol] + Phosphate [cytosol]
   Genes: WP_072858519.1 and WP_072858520.1 and WP_072858521.1 and WP_072858522.1

55. Manganese (Mn+2) transport in via proton symport (periplasm) (MNt2pp)
   H+ [periplasm] + Mn2+ [periplasm] => H+ [cytosol] + Mn2+ [cytosol]
   Genes: WP_084114323.1

56. Methanesulfonate transport via ABC system (periplasm) (MSO3abcpp)
   ATP [cytosol] + H2O [cytosol] + Methanesulfonate [periplasm] => ADP [cytosol] + H+ [cytosol] + Methanesulfonate [cytosol] + Phosphate [cytosol]

57. Nitrate transport via ABC system (periplasm) (NO3abcpp), EC 3.6.3.26
   ATP [cytosol] + H2O [cytosol] + Nitrate [periplasm] => ADP [cytosol] + H+ [cytosol] + Nitrate [cytosol] + Phosphate [cytosol]
   Genes: WP_072856695.1 and WP_084114407.1

58. Phosphatidate transport via ABC system (n-C12:0, periplasm) (PA120abcpp)
   ATP [cytosol] + H2O [cytosol] + 1,2-didodecanoyl-sn-glycerol 3-phosphate [cytosol] => ADP [cytosol] + H+ [cytosol] + Phosphate [cytosol] + 1,2-didodecanoyl-sn-glycerol 3-phosphate [periplasm]
   Genes: WP_072855281.1 or WP_072857525.1

59. Phosphatidate transport via ABC system (n-C14:0, periplasm) (PA140abcpp)
   ATP [cytosol] + H2O [cytosol] + 1,2-ditetradecanoyl-sn-glycerol 3-phosphate [cytosol] => ADP [cytosol] + H+ [cytosol] + Phosphate [cytosol] + 1,2-ditetradecanoyl-sn-glycerol 3-phosphate [periplasm]
   Genes: WP_072855281.1 or WP_072857525.1

60. Phosphatidate transport via ABC system (n-C14:1, periplasm) (PA141abcpp)
   ATP [cytosol] + H2O [cytosol] + 1,2-ditetradec-7-enoyl-sn-glycerol 3-phosphate [cytosol] => ADP [cytosol] + H+ [cytosol] + Phosphate [cytosol] + 1,2-ditetradec-7-enoyl-sn-glycerol 3-phosphate [periplasm]
   Genes: WP_072855281.1 or WP_072857525.1

61. Phosphatidate transport via ABC system (n-C16:0, periplasm) (PA160abcpp)
   ATP [cytosol] + H2O [cytosol] + 1,2-dihexadecanoyl-sn-glycerol 3-phosphate [cytosol] => ADP [cytosol] + H+ [cytosol] + Phosphate [cytosol] + 1,2-dihexadecanoyl-sn-glycerol 3-phosphate [periplasm]
   Genes: WP_072855281.1 or WP_072857525.1

62. Phosphatidate transport via ABC system (n-C16:1, periplasm) (PA161abcpp)
   ATP [cytosol] + H2O [cytosol] + 1,2-dihexadec-9-enoyl-sn-glycerol 3-phosphate [cytosol] => ADP [cytosol] + H+ [cytosol] + Phosphate [cytosol] + 1,2-dihexadec-9-enoyl-sn-glycerol 3-phosphate [periplasm]
   Genes: WP_072855281.1 or WP_072857525.1

63. Phosphatidate transport via ABC system (n-C18:0, periplasm) (PA180abcpp)
   ATP [cytosol] + H2O [cytosol] + 1,2-dioctadecanoyl-sn-glycerol 3-phosphate [cytosol] => ADP [cytosol] + H+ [cytosol] + Phosphate [cytosol] + 1,2-dioctadecanoyl-sn-glycerol 3-phosphate [periplasm]
   Genes: WP_072855281.1 or WP_072857525.1

64. Phosphatidate transport via ABC system (n-C18:1, periplasm) (PA181abcpp)
   ATP [cytosol] + H2O [cytosol] + 1,2-dioctadec-11-enoyl-sn-glycerol 3-phosphate [cytosol] => ADP [cytosol] + H+ [cytosol] + Phosphate [cytosol] + 1,2-dioctadec-11-enoyl-sn-glycerol 3-phosphate [periplasm]
   Genes: WP_072855281.1 or WP_072857525.1

65. Phosphatidylethanolamine transport via ABC system (n-C12:0, periplasm) (PE120abcpp)
   ATP [cytosol] + H2O [cytosol] + Phosphatidylethanolamine (didodecanoyl, n-C12:0) [cytosol] => ADP [cytosol] + H+ [cytosol] + Phosphate [cytosol] + Phosphatidylethanolamine (didodecanoyl, n-C12:0) [periplasm]
   Genes: WP_072855281.1 or WP_072856613.1 or WP_072857525.1

66. Phosphatidylethanolamine transport via ABC system (n-C14:0, periplasm) (PE140abcpp)
   ATP [cytosol] + H2O [cytosol] + Phosphatidylethanolamine (ditetradecanoyl, n-C14:0) [cytosol] => ADP [cytosol] + H+ [cytosol] + Phosphate [cytosol] + Phosphatidylethanolamine (ditetradecanoyl, n-C14:0) [periplasm]
   Genes: WP_072855281.1 or WP_072857525.1

67. Phosphatidylethanolamine transport via ABC system (n-C14:1, periplasm) (PE141abcpp)
   ATP [cytosol] + H2O [cytosol] + Phosphatidylethanolamine (ditetradec-7-enoyl, n-C14:1) [cytosol] => ADP [cytosol] + H+ [cytosol] + Phosphate [cytosol] + Phosphatidylethanolamine (ditetradec-7-enoyl, n-C14:1) [periplasm]
   Genes: WP_072855281.1 or WP_072857525.1

68. Phosphatidylethanolamine transport via ABC system (n-C16:0, periplasm) (PE160abcpp)
   ATP [cytosol] + H2O [cytosol] + Phosphatidylethanolamine (dihexadecanoyl, n-C16:0) [cytosol] => ADP [cytosol] + H+ [cytosol] + Phosphate [cytosol] + Phosphatidylethanolamine (dihexadecanoyl, n-C16:0) [periplasm]
   Genes: WP_072855281.1 or WP_072856613.1 or WP_072857525.1

69. Phosphatidylethanolamine transport via ABC system (n-C16:1, periplasm) (PE161abcpp)
   ATP [cytosol] + H2O [cytosol] + Phosphatidylethanolamine (dihexadec-9enoyl, n-C16:1) [cytosol] => ADP [cytosol] + H+ [cytosol] + Phosphate [cytosol] + Phosphatidylethanolamine (dihexadec-9enoyl, n-C16:1) [periplasm]
   Genes: WP_072855281.1 or WP_072856613.1 or WP_072857525.1

70. Phosphatidylethanolamine transport via ABC system (n-C18:0, periplasm) (PE180abcpp)
   ATP [cytosol] + H2O [cytosol] + Phosphatidylethanolamine (dioctadecanoyl, n-C18:0) [cytosol] => ADP [cytosol] + H+ [cytosol] + Phosphate [cytosol] + Phosphatidylethanolamine (dioctadecanoyl, n-C18:0) [periplasm]
   Genes: WP_072855281.1 or WP_072856613.1 or WP_072857525.1

71. Phosphatidylethanolamine transport via ABC system (n-C18:1, periplasm) (PE181abcpp)
   ATP [cytosol] + H2O [cytosol] + Phosphatidylethanolamine (dioctadec-11-enoyl, n-C18:1) [cytosol] => ADP [cytosol] + H+ [cytosol] + Phosphate [cytosol] + Phosphatidylethanolamine (dioctadec-11-enoyl, n-C18:1) [periplasm]
   Genes: WP_072855281.1 or WP_072856613.1 or WP_072857525.1

72. Phosphatidylglycerol transport via ABC system (n-C12:0, periplasm) (PG120abcpp)
   ATP [cytosol] + H2O [cytosol] + Phosphatidylglycerol (didodecanoyl, n-C12:0) [cytosol] => ADP [cytosol] + H+ [cytosol] + Phosphate [cytosol] + Phosphatidylglycerol (didodecanoyl, n-C12:0) [periplasm]
   Genes: WP_072855281.1 or WP_072857525.1

73. Phosphatidylglycerol transport via ABC system (n-C14:0, periplasm) (PG140abcpp)
   ATP [cytosol] + H2O [cytosol] + Phosphatidylglycerol (ditetradecanoyl, n-C14:0) [cytosol] => ADP [cytosol] + H+ [cytosol] + Phosphate [cytosol] + Phosphatidylglycerol (ditetradecanoyl, n-C14:0) [periplasm]
   Genes: WP_072855281.1 or WP_072857525.1

74. Phosphatidylglycerol transport via ABC system (n-C14:1, periplasm) (PG141abcpp)
   ATP [cytosol] + H2O [cytosol] + Phosphatidylglycerol (ditetradec-7-enoyl, n-C14:1) [cytosol] => ADP [cytosol] + H+ [cytosol] + Phosphate [cytosol] + Phosphatidylglycerol (ditetradec-7-enoyl, n-C14:1) [periplasm]
   Genes: WP_072855281.1 or WP_072857525.1

75. Phosphatidylglycerol transport via ABC system (n-C16:0, periplasm) (PG160abcpp)
   ATP [cytosol] + H2O [cytosol] + Phosphatidylglycerol (dihexadecanoyl, n-C16:0) [cytosol] => ADP [cytosol] + H+ [cytosol] + Phosphate [cytosol] + Phosphatidylglycerol (dihexadecanoyl, n-C16:0) [periplasm]
   Genes: WP_072855281.1 or WP_072857525.1

76. Phosphatidylglycerol transport via ABC system (n-C16:1, periplasm) (PG161abcpp)
   ATP [cytosol] + H2O [cytosol] + Phosphatidylglycerol (dihexadec-9-enoyl, n-C16:1) [cytosol] => ADP [cytosol] + H+ [cytosol] + Phosphate [cytosol] + Phosphatidylglycerol (dihexadec-9-enoyl, n-C16:1) [periplasm]
   Genes: WP_072855281.1 or WP_072857525.1

77. Phosphatidylglycerol transport via ABC system (n-C18:0, periplasm) (PG180abcpp)
   ATP [cytosol] + H2O [cytosol] + Phosphatidylglycerol (dioctadecanoyl, n-C18:0) [cytosol] => ADP [cytosol] + H+ [cytosol] + Phosphate [cytosol] + Phosphatidylglycerol (dioctadecanoyl, n-C18:0) [periplasm]
   Genes: WP_072855281.1 or WP_072857525.1

78. Phosphatidylglycerol transport via ABC system (n-C18:1, periplasm) (PG181abcpp)
   ATP [cytosol] + H2O [cytosol] + Phosphatidylglycerol (dioctadec-11-enoyl, n-C18:1) [cytosol] => ADP [cytosol] + H+ [cytosol] + Phosphate [cytosol] + Phosphatidylglycerol (dioctadec-11-enoyl, n-C18:1) [periplasm]
   Genes: WP_072855281.1 or WP_072857525.1

79. Phosphatidylglycerophosphate transport via ABC system (n-C12:0, periplasm) (PGP120abcpp)
   ATP [cytosol] + H2O [cytosol] + Phosphatidylglycerophosphate (didodecanoyl, n-C12:0) [cytosol] => ADP [cytosol] + H+ [cytosol] + Phosphate [cytosol] + Phosphatidylglycerophosphate (didodecanoyl, n-C12:0) [periplasm]
   Genes: WP_072855281.1 or WP_072856613.1 or WP_072857525.1

80. Phosphatidylglycerophosphate transport via ABC system (n-C14:0, periplasm) (PGP140abcpp)
   ATP [cytosol] + H2O [cytosol] + Phosphatidylglycerophosphate (ditetradecanoyl, n-C14:0) [cytosol] => ADP [cytosol] + H+ [cytosol] + Phosphate [cytosol] + Phosphatidylglycerophosphate (ditetradecanoyl, n-C14:0) [periplasm]
   Genes: WP_072855281.1 or WP_072857525.1

81. Phosphatidylglycerophosphate transport via ABC system (n-C14:1, periplasm) (PGP141abcpp)
   ATP [cytosol] + H2O [cytosol] + Phosphatidylglycerophosphate (ditetradec-7-enoyl, n-C14:1) [cytosol] => ADP [cytosol] + H+ [cytosol] + Phosphate [cytosol] + Phosphatidylglycerophosphate (ditetradec-7-enoyl, n-C14:1) [periplasm]
   Genes: WP_072855281.1 or WP_072857525.1

82. Phosphatidylglycerophosphate transport via ABC system (n-C16:0, periplasm) (PGP160abcpp)
   ATP [cytosol] + H2O [cytosol] + Phosphatidylglycerophosphate (dihexadecanoyl, n-C16:0) [cytosol] => ADP [cytosol] + H+ [cytosol] + Phosphate [cytosol] + Phosphatidylglycerophosphate (dihexadecanoyl, n-C16:0) [periplasm]
   Genes: WP_072855281.1 or WP_072856613.1 or WP_072857525.1

83. Phosphatidylglycerophosphate transport via ABC system (n-C16:1, periplasm) (PGP161abcpp)
   ATP [cytosol] + H2O [cytosol] + Phosphatidylglycerophosphate (dihexadec-9-enoyl, n-C16:1) [cytosol] => ADP [cytosol] + H+ [cytosol] + Phosphate [cytosol] + Phosphatidylglycerophosphate (dihexadec-9-enoyl, n-C16:1) [periplasm]
   Genes: WP_072855281.1 or WP_072856613.1 or WP_072857525.1

84. Phosphatidylglycerophosphate transport via ABC system (n-C18:0, periplasm) (PGP180abcpp)
   ATP [cytosol] + H2O [cytosol] + Phosphatidylglycerophosphate (dioctadecanoyl, n-C18:0) [cytosol] => ADP [cytosol] + H+ [cytosol] + Phosphate [cytosol] + Phosphatidylglycerophosphate (dioctadecanoyl, n-C18:0) [periplasm]
   Genes: WP_072855281.1 or WP_072856613.1 or WP_072857525.1

85. Phosphatidylglycerophosphate transport via ABC system (n-C18:1, periplasm) (PGP181abcpp)
   ATP [cytosol] + H2O [cytosol] + Phosphatidylglycerophosphate (dioctadec-11-enoyl, n-C18:1) [cytosol] => ADP [cytosol] + H+ [cytosol] + Phosphate [cytosol] + Phosphatidylglycerophosphate (dioctadec-11-enoyl, n-C18:1) [periplasm]
   Genes: WP_072855281.1 or WP_072856613.1 or WP_072857525.1

86. Phosphate transport in via three Na+ symporter (periplasm) (PIt7ipp)
   3 Sodium [periplasm] + Phosphate [periplasm] => 3 Sodium [cytosol] + Phosphate [cytosol]
   Genes: WP_072855443.1

87. H+/Propionate symporter (periplasm) (PPAt2pp)
   H+ [periplasm] + Propionate (n-C3:0) [periplasm] => H+ [cytosol] + Propionate (n-C3:0) [cytosol]

88. L-proline transport via ABC system (periplasm) (PROabcpp)
   ATP [cytosol] + H2O [cytosol] + L-Proline [periplasm] => ADP [cytosol] + H+ [cytosol] + Phosphate [cytosol] + L-Proline [cytosol]
   Genes: (WP_072857716.1 and WP_072857717.1 and WP_072857718.1) or (WP_072858519.1 and WP_072858520.1 and WP_072858521.1 and WP_072858522.1) or (WP_072855778.1 and WP_072855779.1 and WP_072855780.1 and WP_072855782.1 and WP_072855783.1)

89. L-Prolinylglycine (Pro-Gly) transport via ABC system (periplasm) (PROGLYabcpp)
   ATP [cytosol] + H2O [cytosol] + L-Prolinylglycine [periplasm] => ADP [cytosol] + H+ [cytosol] + Phosphate [cytosol] + L-Prolinylglycine [cytosol]
   Genes: WP_072856614.1 and WP_072856615.1 and WP_072856616.1 and WP_072856617.1 and WP_072856619.1

90. Putrescine transport via ABC system (periplasm) (PTRCabcpp), EC 3.6.3.31
   ATP [cytosol] + H2O [cytosol] + Putrescine [periplasm] => ADP [cytosol] + H+ [cytosol] + Phosphate [cytosol] + Putrescine [cytosol]
   Genes: WP_072857405.1 or (WP_072855708.1 and WP_072856011.1 and WP_072856012.1 and WP_072856014.1) or (WP_072855709.1 and WP_072856012.1 and WP_072856013.1 and WP_072856014.1) or (WP_072855709.1 and WP_072856013.1 and WP_072856014.1 and WP_072856126.1) or (WP_072857402.1 and WP_072857404.1 and WP_072857405.1 and WP_084114353.1)

91. Pyruvate reversible transport via proton symport (periplasm) (PYRt2rpp)
   H+ [periplasm] + Pyruvate [periplasm] <=> H+ [cytosol] + Pyruvate [cytosol]

92. D-ribose transport via ABC system (periplasm) (RIBabcpp), EC 3.6.3.17
   ATP [cytosol] + H2O [cytosol] + D-Ribose [periplasm] => ADP [cytosol] + H+ [cytosol] + Phosphate [cytosol] + D-Ribose [cytosol]
   Genes: WP_072857210.1 or (WP_072858252.1 and WP_072858253.1 and WP_072858254.1) or (WP_072856453.1 and WP_072858252.1 and WP_072858254.1 and WP_072858316.1) or (WP_072858252.1 and WP_072858253.1 and WP_072858254.1 and WP_072858316.1)

93. Salmochelin S4 transport via ABC system periplasm (SALCHS4abcpp)
   ATP [cytosol] + H2O [cytosol] + Salmochelin-S4 [cytosol] => ADP [cytosol] + H+ [cytosol] + Phosphate [cytosol] + Salmochelin-S4 [periplasm]
   Genes: WP_072855569.1

94. Sulfite transport via ABC system (periplasm) (SO3abcpp)
   ATP [cytosol] + H2O [cytosol] + Sulfite [periplasm] => ADP [cytosol] + H+ [cytosol] + Phosphate [cytosol] + Sulfite [cytosol]
   Genes: WP_072858121.1 and WP_072858122.1 and WP_072858124.1 and WP_084114451.1

95. Sulfoacetate transport via ABC system (periplasm) (SULFACabcpp)
   ATP [cytosol] + H2O [cytosol] + Sulfoacetate [periplasm] => ADP [cytosol] + H+ [cytosol] + Phosphate [cytosol] + Sulfoacetate [cytosol]

96. Taurine transport via ABC system (periplasm) (TAURabcpp), EC 3.6.3.36
   ATP [cytosol] + H2O [cytosol] + Taurine [periplasm] => ADP [cytosol] + H+ [cytosol] + Phosphate [cytosol] + Taurine [cytosol]
   Genes: WP_072856169.1 and WP_072856170.1 and WP_084114138.1

97. Toluene transport via diffusion (TOLtpp)
   Toluene [periplasm] <=> Toluene [cytosol]

98. L-tyrosine reversible transport via proton symport (periplasm) (TYRt2rpp)
   H+ [periplasm] + L-Tyrosine [periplasm] <=> H+ [cytosol] + L-Tyrosine [cytosol]
   Genes: WP_072855189.1

99. UHBZ1t LPAREN pp RPAREN (UHBZ1t_pp)
   H+ [periplasm] + 4-Hydroxybenzoate [periplasm] <=> 4-Hydroxybenzoate [cytosol] + H+ [cytosol]

100. Urea transport via facilitate diffusion (periplasm) (UREAtpp)
   Urea [periplasm] <=> Urea [cytosol]

101. Uridine transport in via proton symport (periplasm) (URIt2pp)
   H+ [periplasm] + Uridine [periplasm] <=> H+ [cytosol] + Uridine [cytosol]

102. L-valine transport via ABC system (periplasm) (VALabcpp)
   ATP [cytosol] + H2O [cytosol] + L-Valine [periplasm] => ADP [cytosol] + H+ [cytosol] + Phosphate [cytosol] + L-Valine [cytosol]
   Genes: (WP_072858519.1 and WP_072858520.1 and WP_072858521.1 and WP_072858522.1) or (WP_072855780.1 and WP_072856883.1 and WP_072857555.1 and WP_072857940.1 and WP_072858046.1) or (WP_072855780.1 and WP_072857553.1 and WP_072857938.1 and WP_072857940.1 and WP_072858046.1)

103. Vanillinproton symport transport (VNLNpp)
   H+ [periplasm] + Vanillin [periplasm] <=> H+ [cytosol] + Vanillin [cytosol]

104. L-arabinose transport via proton symport (periplasm) (ARBt2rpp)
   L-Arabinose [periplasm] + H+ [periplasm] <=> L-Arabinose [cytosol] + H+ [cytosol]
   Genes: WP_072855962.1

105. L-arabinose transport via proton antiport (periplasm) (ARBt3ipp)
   L-Arabinose [cytosol] + H+ [periplasm] => H+ [cytosol] + L-Arabinose [periplasm]
   Genes: WP_072855217.1

106. L-arginine transport via ABC system (periplasm) (ARGabcpp), EC 3.6.3.21
   ATP [cytosol] + H2O [cytosol] + L-Arginine [periplasm] => ADP [cytosol] + L-Arginine [cytosol] + H+ [cytosol] + Phosphate [cytosol]
   Genes: WP_072858519.1 and WP_072858520.1 and WP_072858521.1 and WP_072858522.1

107. L-arginine transport out via proton antiport (cytoplasm to periplasm) (ARGt3pp)
   L-Arginine [cytosol] + H+ [periplasm] => H+ [cytosol] + L-Arginine [periplasm]
   Genes: WP_072855750.1

108. L-cysteine export via ABC system (cytoplasm to periplasm) (CYSabc2pp), EC 3.6.3.21
   ATP [cytosol] + L-Cysteine [cytosol] + H2O [cytosol] => ADP [cytosol] + H+ [cytosol] + Phosphate [cytosol] + L-Cysteine [periplasm]
   Genes: WP_084114261.1

109. L-cysteine uptake via ABC system (periplasm) (CYSabcpp), EC 3.6.3.21
   ATP [cytosol] + H2O [cytosol] + L-Cysteine [periplasm] => ADP [cytosol] + L-Cysteine [cytosol] + H+ [cytosol] + Phosphate [cytosol]
   Genes: WP_072855669.1 and WP_072855670.1 and WP_072855671.1

110. L-cysteine export via facilitated transport (CYStpp)
   L-Cysteine [cytosol] => L-Cysteine [periplasm]
   Genes: WP_072857616.1

111. D-arabinose transport via proton symport (periplasm) (DARBt2rpp)
   H+ [periplasm] + D Arabinose [periplasm] => H+ [cytosol] + D Arabinose [cytosol]
   Genes: WP_072855962.1

112. D-arabinose transport via proton antiport (periplasm) (DARBt3ipp)
   H+ [periplasm] + D Arabinose [cytosol] => H+ [cytosol] + D Arabinose [periplasm]
   Genes: WP_072855217.1 or WP_072858324.1

113. Glutathione export via ABC system (cytoplasm to periplasm) (GTHRDabc2pp)
   ATP [cytosol] + Reduced glutathione [cytosol] + H2O [cytosol] => ADP [cytosol] + H+ [cytosol] + Phosphate [cytosol] + Reduced glutathione [periplasm]
   Genes: WP_084114261.1

114. Reduced glutathione via ABC system (periplasm) (GTHRDabcpp)
   ATP [cytosol] + H2O [cytosol] + Reduced glutathione [periplasm] => ADP [cytosol] + Reduced glutathione [cytosol] + H+ [cytosol] + Phosphate [cytosol]
   Genes: (WP_072855256.1 and WP_072855257.1 and WP_072855258.1 and WP_072855448.1) or (WP_072855256.1 and WP_072855257.1 and WP_072855448.1 and WP_072855451.1) or (WP_072855256.1 and WP_072855257.1 and WP_072855448.1 and WP_072855678.1)

115. Indole transport via proton symport, irreversible (periplasm) (INDOLEt2pp)
   H+ [cytosol] + Indole [cytosol] => H+ [periplasm] + Indole [periplasm]
   Genes: WP_072858142.1 or WP_084113974.1 or (WP_072855242.1 and WP_084113974.1)

116. Indole transport via proton symport, reversible (periplasm) (INDOLEt2rpp)
   H+ [periplasm] + Indole [periplasm] <=> H+ [cytosol] + Indole [cytosol]

117. Lactose transport via proton aniport (periplasm) (LCTSt3ipp)
   Lactose [cytosol] + H+ [periplasm] => H+ [cytosol] + Lactose [periplasm]
   Genes: WP_072855217.1

118. Lactose transport via proton symport (periplasm) (LCTStpp)
   H+ [periplasm] + Lactose [periplasm] <=> H+ [cytosol] + Lactose [cytosol]

119. Melibiose transport in via symport (periplasm) (MELIBt2pp)
   H+ [periplasm] + Melibiose [periplasm] => H+ [cytosol] + Melibiose [cytosol]
   Genes: WP_072857263.1

120. Melibiose transport in via antiport (periplasm) (MELIBt3ipp)
   Melibiose [cytosol] + H+ [periplasm] => H+ [cytosol] + Melibiose [periplasm]
   Genes: WP_072855217.1

121. Spermidine transport via ABC system (periplasm) (SPMDabcpp), EC 3.6.3.31
   ATP [cytosol] + H2O [cytosol] + Spermidine [periplasm] => ADP [cytosol] + H+ [cytosol] + Phosphate [cytosol] + Spermidine [cytosol]
   Genes: (WP_072855708.1 and WP_072856011.1 and WP_072856012.1 and WP_072856014.1) or (WP_072857402.1 and WP_072857404.1 and WP_072857405.1 and WP_084114353.1)

122. Spermidine transport out via proton antiport (periplasm) (SPMDt3pp)
   Spermidine [cytosol] + H+ [periplasm] => H+ [cytosol] + Spermidine [periplasm]
   Genes: WP_072855476.1 and WP_072858000.1

123. L-threonine transport via ABC system (periplasm) (THRabcpp)
   ATP [cytosol] + H2O [cytosol] + L-Threonine [periplasm] => ADP [cytosol] + H+ [cytosol] + Phosphate [cytosol] + L-Threonine [cytosol]
   Genes: (WP_072855780.1 and WP_072856883.1 and WP_072857555.1 and WP_072857940.1 and WP_072858046.1) or (WP_072855780.1 and WP_072857553.1 and WP_072857938.1 and WP_072857940.1 and WP_072858046.1)

124. L-threonine efflux transport via proton antiport (periplasm) (THRt2pp)
   L-Threonine [cytosol] + H+ [periplasm] => H+ [cytosol] + L-Threonine [periplasm]
   Genes: WP_072855438.1

Genes: WP_072858244.1, WP_072855778.1, WP_072855779.1, WP_072855780.1, WP_072855782.1, WP_072855783.1, WP_072855256.1, WP_072856410.1, WP_072856412.1, WP_072856413.1, WP_084114176.1, WP_072856614.1, WP_072856615.1, WP_072856616.1, WP_072856617.1, WP_072856619.1, WP_072855829.1, WP_072855962.1, WP_072855217.1, WP_072858519.1, WP_072858520.1, WP_072858521.1, WP_072858522.1, WP_072855750.1, WP_084114435.1, WP_072856169.1, WP_072856170.1, WP_084114138.1, WP_072858070.1, WP_072858071.1, WP_072858072.1, WP_072858073.1, WP_072858322.1, WP_072858643.1, WP_072858121.1, WP_072858122.1, WP_072858124.1, WP_084114451.1, WP_084114261.1, WP_072855669.1, WP_072855670.1, WP_072855671.1, WP_072857616.1, WP_072858324.1, WP_072855569.1, WP_072858036.1, WP_072858037.1, WP_072858038.1, WP_072858039.1, WP_072858382.1, WP_072856453.1, WP_072858252.1, WP_072858254.1, WP_072858316.1, WP_072858253.1, WP_072858266.1, WP_072858380.1, WP_072858381.1, WP_084114502.1, WP_072857716.1, WP_072857717.1, WP_072857718.1, WP_072855257.1, WP_072855258.1, WP_072855448.1, WP_072855451.1, WP_072855678.1, WP_072855748.1, WP_072856883.1, WP_072857555.1, WP_072857940.1, WP_072858046.1, WP_072857553.1, WP_072857938.1, WP_072858142.1, WP_084113974.1, WP_072855242.1, WP_072855281.1, WP_072857525.1, WP_072857263.1, WP_084114323.1, WP_072856695.1, WP_084114407.1, WP_072856613.1, WP_072855443.1, WP_072857405.1, WP_072855708.1, WP_072856011.1, WP_072856012.1, WP_072856014.1, WP_072855709.1, WP_072856013.1, WP_072856126.1, WP_072857402.1, WP_072857404.1, WP_084114353.1, WP_072857210.1, WP_072855476.1, WP_072858000.1, WP_072855438.1, WP_072855189.1